One subsystem of Gut microbiome atlas model msp_0552, a genome-scale metabolic model of unclassified Oscillospiraceae (metagenomic species pangenome msp_0552): 15 reactions.
The model file names no subsystems; reactions are grouped by the subsystem or pathway that their identifiers have in BiGG, VMH, KEGG or MetaCyc, so a group may be only a fragment of its pathway.

- H2O + 2-Oxoglutaramate => NH3 + 2-Oxoglutarate in the cytosol. 2-Oxoglutaramate amidohydrolase (EC 3.5.1.3), no gene assigned.
- NADPH + 2-Oxoglutarate + L-Glutamine + H+ => NADP + 2 L-Glutamate in the cytosol. L-Glutamate:NADP+ oxidoreductase (transaminating) (EC 1.4.1.13), no gene assigned.
- ATP + NH3 + L-Glutamate => ADP + Phosphate + L-Glutamine + H+ in the cytosol. L-Glutamate:ammonia ligase (ADP-forming) (EC 6.3.1.2), no gene assigned.
- H2O + L-Glutamine => NH3 + L-Glutamate in the cytosol. L-Glutamine amidohydrolase (EC 3.5.1.2, 3.5.1.38, 6.3.5.5), no gene assigned.
- 2-Oxoglutarate + L-Aspartate <=> L-Glutamate + Oxaloacetate in the cytosol. L-Aspartate:2-oxoglutarate aminotransferase (EC 2.6.1.1), no gene assigned.
- 2-Oxoglutarate + GABA <=> L-Glutamate + 4-Oxobutanoate in the cytosol. 4-Aminobutanoate:2-oxoglutarate aminotransferase (EC 2.6.1.19), no gene assigned.
- H2O + ATP + L-Aspartate + L-Glutamine => PPi + AMP + L-Glutamate + L-Asparagine in the cytosol. L-aspartate:L-glutamine amido-ligase (AMP-forming) (EC 6.3.5.4), no gene assigned.
- H2O + L-Asparagine => NH3 + L-Aspartate in the cytosol. L-Asparagine amidohydrolase (EC 3.5.1.1, 3.5.1.38), no gene assigned.
- ATP + NH3 + L-Aspartate => PPi + AMP + L-Asparagine in the cytosol. L-Aspartate:ammonia ligase (AMP-forming) (EC 6.3.1.1), no gene assigned.
- L-Aspartate <=> D-Aspartate in the cytosol. L-Aspartate racemase (EC 5.1.1.13), no gene assigned.
- ATP + L-Aspartate + Citrulline <=> PPi + AMP + L-Argininosuccinate in the cytosol. L-Citrulline:L-aspartate ligase (AMP-forming) (EC 6.3.4.5), no gene assigned.
- L-Argininosuccinate => L-Arginine + Fumarate in the cytosol. N-(L-Argininosuccinate) arginie-lyase (EC 4.3.2.1), no gene assigned.
- L-Glutamine + D-fructose-6-phosphate => L-Glutamate + D-Glucosamine phosphate in the cytosol. L-Glutamine:D-fructose-6-phosphate aminotransferase (hexose (EC 2.6.1.16), no gene assigned.
- NADPH + NH3 + 2-Oxoglutarate + H+ => H2O + NADP + L-Glutamate in the cytosol. L-Glutamate:NADP+ oxidoreductase (deaminating) (EC 1.4.1.3, 1.4.1.4), no gene assigned.
- H2O + 2-Oxosuccinamate => NH3 + Oxaloacetate in the cytosol. 2-Oxosuccinamate amidohydrolase (EC 3.5.1.3), no gene assigned.

Subsystem: Alanine, aspartate and glutamate metabolism